L-methionine biosynthesis via salvage pathway in Thiospirochaeta perfilievii

Class: Amino-acid biosynthesis. Proteins placed by automatic annotation (unreviewed entries).

Sub-pathway: S-methyl-5-thio-alpha-D-ribose 1-phosphate from S-methyl-5'-thioadenosine (hydrolase route)
Step 1 of 2: adenosylhomocysteine nucleosidase (EC 3.2.2.9); methylthioadenosine nucleosidase (EC 3.2.2.16). Genes: mtnN (EW093_04780, A0A5C1QBK0)
  S-methyl-5'-thioadenosine + H2O = 5-(methylsulfanyl)-D-ribose + adenine [RHEA:13617]
  5'-deoxyadenosine + H2O = 5-deoxy-D-ribose + adenine [RHEA:29859]
  S-adenosyl-L-homocysteine + H2O = S-(5-deoxy-D-ribos-5-yl)-L-homocysteine + adenine [RHEA:17805]
